Quinolate metabolism in Macrostomum lignano

Class: Secondary metabolite metabolism. Proteins placed by automatic annotation (unreviewed entries).

Member: aminocarboxymuconate-semialdehyde decarboxylase (EC 4.1.1.45). Genes: A0A1I8GGJ1, A0A1I8IHN2, BOX15_Mlig000554g1 (A0A267EQA3), BOX15_Mlig026296g1 (A0A267H7G0)
  (2Z,4Z)-2-amino-3-carboxymuconate 6-semialdehyde + H(+) = 2-aminomuconate 6-semialdehyde + CO2 [RHEA:16557]
